Organism: Hordeum vulgare
Source: MapMan bin assignment (PLAZA 5.0)

Genes assigned to this bin (4):
Horvu_MOREX_1H01G408300, Horvu_MOREX_1H01G408400, Horvu_MOREX_4H01G325200, Horvu_MOREX_5H01G053100

MapMan bin: Vesicle trafficking > post-Golgi trafficking > vesicle tethering > RAB-GTPase membrane association > RAB-GTPase GDP-dissociation inhibitor (RAB-GDI)
Identifier: 22.3.4.4.2
Parent bin: Vesicle trafficking > post-Golgi trafficking > vesicle tethering > RAB-GTPase membrane association
